Carbohydrate-active enzymes of one genome, by CAZy family (locus or protein name [GenBank protein]).
Glycoside Hydrolases (GH) in 10 proteins; GlycosylTransferases (GT) in 28 proteins; Carbohydrate Esterases (CE) in 2 proteins; Carbohydrate-Binding Modules (CBM) in 2 proteins

GH3 (1): A11Q_145 [AGH94365.1]
GH23 (7): A11Q_562 [AGH94782.1]; A11Q_1098 [AGH95314.1]; A11Q_1563 [AGH95779.1]; A11Q_1641 [AGH95857.1]; A11Q_1805 [AGH96021.1]; A11Q_2040 [AGH96256.1]; A11Q_2160 [AGH96376.1]
GH23+CBM50+CBM50 (1): A11Q_890 [AGH95106.1]
GH194 (1): A11Q_1240 [AGH95456.1]
GT2 (9): A11Q_1387 [AGH95603.1]; A11Q_1388 [AGH95604.1]; A11Q_1389 [AGH95605.1]; A11Q_1470 [AGH95686.1]; A11Q_1471 [AGH95687.1]; A11Q_1496 [AGH95712.1]; A11Q_2352 [AGH96568.1]; A11Q_1385 [AGH95601.1]; A11Q_1446 [AGH95662.1]
GT4 (2): A11Q_1466 [AGH95682.1]; A11Q_671 [AGH94891.1]
GT4+CE4 (1): A11Q_1110 [AGH95326.1]
GT9 (4): A11Q_924 [AGH95140.1]; A11Q_1004 [AGH95220.1]; A11Q_1456 [AGH95672.1]; A11Q_1667 [AGH95883.1]
GT19 (1): A11Q_920 [AGH95136.1]
GT20 (1): A11Q_1774 [AGH95990.1]
GT28 (1): A11Q_2014 [AGH96230.1]
GT30 (1): A11Q_1003 [AGH95219.1]
GT51 (3): A11Q_157 [AGH94377.1]; A11Q_585 [AGH94805.1]; A11Q_2333 [AGH96549.1]
GT83 (1): A11Q_1666 [AGH95882.1]
GT119 (2): A11Q_979 [AGH95195.1]; A11Q_2015 [AGH96231.1]
GT121 (1): A11Q_1462 [AGH95678.1]
GT129 (1): A11Q_1463 [AGH95679.1]
CE11 (1): A11Q_969 [AGH95185.1]
CBM50 (1): A11Q_974 [AGH95190.1]

Together, these records describe Pseudobdellovibrio exovorus JSS.